Organism: Rattus rattus
Source: Rat Genome Database Pathway Ontology annotations
Evidence codes: ISO sequence orthology

Genes annotated directly: ISO from SMPDB (30):
- Aqp1 (aquaporin 1 (Colton blood group))
- Aqp2 (aquaporin 2)
- Aqp3 (aquaporin 3 (Gill blood group))
- Atp1a1 (ATPase Na+/K+ transporting subunit alpha 1)
- Atp1a3 (ATPase Na+/K+ transporting subunit alpha 3)
- Atp1b1 (ATPase Na+/K+ transporting subunit beta 1)
- Atp1b2 (ATPase Na+/K+ transporting subunit beta 2)
- Atp1b3 (ATPase Na+/K+ transporting subunit beta 3)
- Atp1b4 (ATPase Na+/K+ transporting family member beta 4)
- Fxyd2 (FXYD domain containing ion transport regulator 2)
- Nr3c2 (nuclear receptor subfamily 3 group C member 2)
- Scnn1a (sodium channel epithelial 1 subunit alpha)
- Scnn1b (sodium channel epithelial 1 subunit beta)
- Scnn1g (sodium channel epithelial 1 subunit gamma)
- Slc12a1 (solute carrier family 12 member 1)
- Slc12a3 (solute carrier family 12 member 3)
- Slc12a6 (solute carrier family 12 member 6)
- Slc14a2 (solute carrier family 14 member 2)
- Slc1a1 (solute carrier family 1 member 1)
- Slc22a2 (solute carrier family 22 member 2)
- Slc22a6 (solute carrier family 22 member 6)
- Slc38a4 (solute carrier family 38 member 4)
- Slc3a1 (solute carrier family 3 member 1)
- Slc3a2 (solute carrier family 3 member 2)
- Slc6a20 (solute carrier family 6 member 20)
- Slc7a5 (solute carrier family 7 member 5)
- Slc7a6 (solute carrier family 7 member 6)
- Slc7a7 (solute carrier family 7 member 7)
- Slc7a8 (solute carrier family 7 member 8)
- Slc7a9 (solute carrier family 7 member 9)

Pathway: chlorthalidone pharmacodynamics pathway
The pathway of chlorthalidone-target interaction and of the biochemical or physiological responses to drug. The drug blocks the sodium-chloride symporter and is used in the treatment of hypertension and as an adjuvant for treating edema. Genetic variations can cause differences in the response of the organism to the drug.
Identifier: PW:0002124
Parent terms: is a chlorthalidone drug pathway
